D-xylose degradation in Hyphopichia burtonii NRRL Y-1933

Class: Carbohydrate metabolism. Proteins placed by automatic annotation (unreviewed entries).

Member: D-xylose reductase (NADH) (EC 1.1.1.430); D-xylose reductase [NAD(P)H] (EC 1.1.1.307); D-xylose reductase (NADPH) (EC 1.1.1.431). Genes: HYPBUDRAFT_152791 (A0A1E4RLY1)
  xylitol + NAD(+) = D-xylose + NADH + H(+) [RHEA:27441]
  xylitol + NADP(+) = D-xylose + NADPH + H(+) [RHEA:27445]
